Ubiquinone biosynthesis in Brucella ovis ATCC 25840

Class: Cofactor biosynthesis. Proteins placed by automatic annotation (unreviewed entries).

Member: 4-hydroxybenzoate polyprenyltransferase (EC 2.5.1.39). Genes: ubiA (BOV_0423, A0A0H3AM58)
  all-trans-octaprenyl diphosphate + 4-hydroxybenzoate = 4-hydroxy-3-(all-trans-octaprenyl)benzoate + diphosphate [RHEA:27782]
Member: 2-methoxy-6-polyprenyl-1,4-benzoquinol methylase (EC 2.1.1.201); demethylmenaquinone methyltransferase (EC 2.1.1.163). Genes: ubiE (BOV_A1004, A0A0H3ASE3)
  a 2-methoxy-6-(all-trans-polyprenyl)benzene-1,4-diol + S-adenosyl-L-methionine = a 5-methoxy-2-methyl-3-(all-trans-polyprenyl)benzene-1,4-diol + S-adenosyl-L-homocysteine + H(+) [RHEA:28286]
  a 2-demethylmenaquinol + S-adenosyl-L-methionine = a menaquinol + S-adenosyl-L-homocysteine + H(+) [RHEA:42640]
Other members. Genes: BOV_1827 (A0A0H3ANX8), ubiU (BOV_A0266, A0A0H3ASC3), BOV_A0539 (A0A0H3AUV1), ubiV (BOV_A0265, A0A0H3AUZ9), ubiB (BOV_A1003, A0A0H3AWD4)
